Organism: Niabella drilacis. Proteins placed by automatic annotation (unreviewed entries).

Member: starch synthase (EC 2.4.1.21). Genes: glgA (SAMN04487894_102414, A0A1G6LP10)
  [(1->4)-alpha-D-glucosyl](n) + ADP-alpha-D-glucose = [(1->4)-alpha-D-glucosyl](n+1) + ADP + H(+) [RHEA:18189]
Other members. Genes: glgB (SAMN04487894_102422, A0A1G6LRF7)

Pathway: glycogen biosynthesis (glycan biosynthesis) in Niabella drilacis.
